Triacylglycerol biosynthesis in Allokutzneria albata

Class: Glycerolipid metabolism. Proteins placed by automatic annotation (unreviewed entries).

Member: diacylglycerol O-acyltransferase (EC 2.3.1.20). Genes: SAMN04489726_6664 (A0A1H0BGZ3)
  an acyl-CoA + a 1,2-diacyl-sn-glycerol = a triacyl-sn-glycerol + CoA [RHEA:10868]
Other members. Genes: SAMN04489726_2135 (A0A1G9U256)
